methylerythritol phosphate pathway I in Pelvetia canaliculata
Subsystem of phaeogem Pelvetia canaliculata, a genome-scale metabolic model of Pelvetia canaliculata. It holds 7 reactions and 13 genes.

1. CTP: 2-C-Methyl-D-erythritol 4-phosphate cytidylyltransferase (2.7.7.60-RXN)
   H+ + 2-C-methyl-D-erythritol 4-phosphate + CTP => 4-(cytidine 5'-diphospho)-2-C-methyl-D-erythritol + diphosphate  (cytosol)
   Genes: P_canaliculata_contig20356_10214_1

2. 1-Deoxy-D-xylulose-5-phosphate pyruvate-lyase (carboxylating) (DXS-RXN)
   H+ + pyruvate + D-glyceraldehyde 3-phosphate => 1-deoxy-D-xylulose 5-phosphate + CO2  (cytosol)
   Genes: (P_canaliculata_contig26593_12420_1) or (P_canaliculata_contig19344_9718_1) or (P_canaliculata_contig7956_21638_1)

3. 2-Phospho-4-(cytidine 5'-diphospho)-2-C-methyl-D-erythritol (RXN0-302)
   2-phospho-4-(cytidine 5'-diphospho)-2-C-methyl-D-erythritol => 2-C-methyl-D-erythritol-2,4-cyclodiphosphate + CMP  (cytosol)
   Genes: P_canaliculata_contig65785_19978_1

4. RXN-15878
   2-C-methyl-D-erythritol-2,4-cyclodiphosphate + a reduced flavodoxin => (E)-4-hydroxy-3-methylbut-2-en-1-yl diphosphate + an oxidized flavodoxin + H2O + H+  (cytosol)
   Genes: P_canaliculata_contig43621_16532_1

5. isopentenyl-diphosphate:NAD(P)+ oxidoreductase (ISPH2-RXN)
   2 H+ + (E)-4-hydroxy-3-methylbut-2-en-1-yl diphosphate + 2 a reduced ferredoxin [iron-sulfur] cluster => 3-methylbut-3-en-1-yl diphosphate + 2 an oxidized ferredoxin [iron-sulfur] cluster + H2O  (cytosol)
   Genes: (P_canaliculata_contig167315_8221_1) or (P_canaliculata_contig31070_13786_1)

6. Isopentenyl-diphosphate delta3-delta2-isomerase (IPPISOM-RXN)
   3-methylbut-3-en-1-yl diphosphate <=> prenyl diphosphate  (cytosol)
   Genes: (P_canaliculata_contig16692_8173_1) or (P_canaliculata_contig28992_13184_1) or (P_canaliculata_contig443_16668_1) or (P_canaliculata_contig3018_13566_1 and P_canaliculata_contig16692_8173_1) or (P_canaliculata_contig1500_6298_1)

7. dimethyallyl diphosphate:NADP+ oxidoreductase (RXN0-884)
   (E)-4-hydroxy-3-methylbut-2-en-1-yl diphosphate + 2 a reduced ferredoxin [iron-sulfur] cluster + 2 H+ => prenyl diphosphate + 2 an oxidized ferredoxin [iron-sulfur] cluster + H2O  (cytosol)
   Genes: (P_canaliculata_contig167315_8221_1) or (P_canaliculata_contig31070_13786_1)